Menaquinone biosynthesis in Mixta intestinalis

Class: Quinol/quinone metabolism. Proteins placed by automatic annotation (unreviewed entries).

Sub-pathway: menaquinol from 1,4-dihydroxy-2-naphthoate
Step 1 of 2: 1,4-dihydroxy-2-naphthoate polyprenyltransferase (EC 2.5.1.74). Genes: menA (C7M51_03272, A0A6P1Q3F3)
  an all-trans-polyprenyl diphosphate + 1,4-dihydroxy-2-naphthoate + H(+) = a 2-demethylmenaquinol + CO2 + diphosphate [RHEA:26478]
Step 2 of 2: demethylmenaquinone methyltransferase (EC 2.1.1.163); 2-methoxy-6-polyprenyl-1,4-benzoquinol methylase (EC 2.1.1.201). Genes: ubiE_1 (C7M51_03168, A0A6P1Q4J4)
  a 2-demethylmenaquinol + S-adenosyl-L-methionine = a menaquinol + S-adenosyl-L-homocysteine + H(+) [RHEA:42640]
  a 2-methoxy-6-(all-trans-polyprenyl)benzene-1,4-diol + S-adenosyl-L-methionine = a 5-methoxy-2-methyl-3-(all-trans-polyprenyl)benzene-1,4-diol + S-adenosyl-L-homocysteine + H(+) [RHEA:28286]

Not placed at a step:
Member: o-succinylbenzoate synthase (EC 4.2.1.113). Genes: menC (C7M51_02076, A0A6P1Q0J0)
  (1R,6R)-6-hydroxy-2-succinyl-cyclohexa-2,4-diene-1-carboxylate = 2-succinylbenzoate + H2O [RHEA:10196]
Member: 2-succinyl-5-enolpyruvyl-6-hydroxy-3-cyclohexene-1-carboxylic-acid synthase (EC 2.2.1.9). Genes: menD (C7M51_02079, A0A6P1Q0Y1)
  isochorismate + 2-oxoglutarate + H(+) = 5-enolpyruvoyl-6-hydroxy-2-succinyl-cyclohex-3-ene-1-carboxylate + CO2 [RHEA:25593]
Member: 2-succinyl-6-hydroxy-2,4-cyclohexadiene-1-carboxylate synthase (EC 4.2.99.20). Genes: menH (C7M51_02078, A0A6P1PYT5)
  5-enolpyruvoyl-6-hydroxy-2-succinyl-cyclohex-3-ene-1-carboxylate = (1R,6R)-6-hydroxy-2-succinyl-cyclohexa-2,4-diene-1-carboxylate + pyruvate [RHEA:25597]
Member: 1,4-dihydroxy-2-naphthoyl-CoA synthase (EC 4.1.3.36). Genes: menB (C7M51_02077, A0A6P1Q1R6)
  2-succinylbenzoyl-CoA + H(+) = 1,4-dihydroxy-2-naphthoyl-CoA + H2O [RHEA:26562]
